RNA processing > organelle machinery > RNA modification > C-to-U RNA editing > PPR-type RNA editing factor activities > RNA editing factor (MEF8-group)
Elaeis guineensis, MapMan bin assignment (PLAZA 5.0)

Identifier: 16.11.3.3.4.6
Parent bin: RNA processing > organelle machinery > RNA modification > C-to-U RNA editing > PPR-type RNA editing factor activities

Genes assigned to this bin (1):
- p5.00_sc00035_p0027
